Organism: Bisbaumannia pacifica. Proteins placed by automatic annotation (unreviewed entries).

Sub-pathway: glutaryl-CoA from L-lysine
Step 6 of 6: dihydrolipoyllysine-residue succinyltransferase (EC 2.3.1.61). Genes: sucB (HPA02_06240, A0A510X5U3)
  N(6)-[(R)-dihydrolipoyl]-L-lysyl-[protein] + succinyl-CoA = N(6)-[(R)-S(8)-succinyldihydrolipoyl]-L-lysyl-[protein] + CoA [RHEA:15213]

Pathway: L-lysine degradation via saccharopine pathway (amino-acid degradation) in Bisbaumannia pacifica.
